Organism: Capsicum annuum
Source: MapMan bin assignment (PLAZA 5.0)

Genes assigned to this bin (6):
CAN.G184.33 CAN.G497.24 CAN.G186.12 CAN.G186.11 CAN.G256.1 CAN.G889.15

MapMan bin: Polyamine metabolism > spermidine biosynthesis > S-adenosyl methionine decarboxylase
Identifier: 8.2.1
Parent bin: Polyamine metabolism > spermidine biosynthesis
